A KEGG organism pathway
Organism: Citrobacter sp. TSA-1 (Prokaryotes > Bacteria > Enterobacteria > Citrobacter)
Projected from a reference pathway through KEGG orthologs, so not all of it need apply to this organism.

[Genes]
* ppiA (HF677_001600): peptidylprolyl isomerase A [K03767; EC 5.2.1.8]

The pathway described above: Viral life cycle - HIV-1 - Citrobacter sp. TSA-1
KEGG pathway cib03250
Class: Genetic Information Processing > Information processing in viruses
